Protein homeostasis > ubiquitin-proteasome system > ubiquitin-fold protein conjugation > RUB/NEDD8 conjugation (neddylation) > ubiquitin-fold protein (RUB)
Lotus japonicus, MapMan bin assignment (MapMan store resource 543)

Identifier: 19.2.2.3.1
Parent bin: Protein homeostasis > ubiquitin-proteasome system > ubiquitin-fold protein conjugation > RUB/NEDD8 conjugation (neddylation)

Genes assigned to this bin (1):
- lotjagi3g1v0136900
